Redox homeostasis > ascorbate-based redox regulation > ascorbate peroxidase (APX)
Tripterygium wilfordii, MapMan bin assignment (PLAZA 5.0)

Identifier: 10.5.1
Parent bin: Redox homeostasis > ascorbate-based redox regulation

Genes assigned to this bin (8):
TWI09G0443, TWI31G0766, TWI31G0937, TWI34G0736, TWI34G1742, TWI56G0191, TWI74G0611, TWI79G0557
